Pathway: Porphyrin metabolism - Verticillium alfalfae
KEGG pathway val00860
Organism: Verticillium alfalfae (Eukaryotes > Fungi > Ascomycetes > Sordariomycetes)
The steps and any description are KEGG's general ones. This genome's genes are matched to them by orthology.
Class: Metabolism > Metabolism of cofactors and vitamins

Porphyrins are a group of chemical compounds with the backbone ring structure consisting of four linked pyrrole units. Metal complexes of porphyrins, as well as those of corrinoids with the one-carbon shorter ring structure, play important biological roles. They include iron-containing heme, magnesium-containing chlorophyll, nickel-containing coenzyme F430 and cobalt-containing cobamide (such as vitamin B12 coenzyme) as shown in this map.

Heme biosynthesis, plants and bacteria, glutamate => heme (module M00121, partly present):
1. L-Glutamate => L-Glutamyl-tRNA(Glu). tRNA(Glu) + L-Glutamate + ATP <=> L-Glutamyl-tRNA(Glu) + Diphosphate + AMP (R05578, EC 6.1.1.17). Catalysed by glutamyl-tRNA synthetase: VDBG_06488, VDBG_06644.
2. L-Glutamyl-tRNA(Glu) => (S)-4-Amino-5-oxopentanoate. Reaction R04109. No gene is listed for this step.
3. (S)-4-Amino-5-oxopentanoate => 5-Aminolevulinate. 5-Aminolevulinate <=> (S)-4-Amino-5-oxopentanoate (R02272, EC 5.4.3.8). Catalysed by glutamate-1-semialdehyde 2,1-aminomutase: VDBG_07881.
4. 5-Aminolevulinate => Porphobilinogen. 2 5-Aminolevulinate <=> Porphobilinogen + 2 H2O (R00036, EC 4.2.1.24). Catalysed by porphobilinogen synthase: VDBG_00315.
5. Porphobilinogen => Hydroxymethylbilane. 4 Porphobilinogen + H2O <=> Hydroxymethylbilane + 4 Ammonia (R00084, EC 2.5.1.61). Catalysed by hydroxymethylbilane synthase: VDBG_06525.
6. Hydroxymethylbilane => Uroporphyrinogen III. Hydroxymethylbilane <=> Uroporphyrinogen III + H2O (R03165, EC 4.2.1.75). Catalysed by uroporphyrinogen-III synthase: VDBG_09706.
7. Uroporphyrinogen III => Coproporphyrinogen III. Uroporphyrinogen III <=> Coproporphyrinogen III + 4 CO2 (R03197, EC 4.1.1.37). Catalysed by uroporphyrinogen decarboxylase: VDBG_04494.
8. Coproporphyrinogen III => Protoporphyrinogen IX. Coproporphyrinogen III + Oxygen <=> Protoporphyrinogen IX + 2 CO2 + 2 H2O (R03220, EC 1.3.3.3). Catalysed by coproporphyrinogen III oxidase: VDBG_03998.
9. Protoporphyrinogen IX => Protoporphyrin. Protoporphyrinogen IX + 3 Oxygen <=> Protoporphyrin + 3 Hydrogen peroxide (R03222, EC 1.3.3.4). Catalysed by protoporphyrinogen/coproporphyrinogen III oxidase: VDBG_04944.
10. Protoporphyrin => Heme. Protoporphyrin + Fe2+ <=> Heme + 2 H+ (R00310, EC 4.98.1.1). Catalysed by protoporphyrin/coproporphyrin ferrochelatase: VDBG_08269.

Heme biosynthesis, bacteria, glutamyl-tRNA => coproporphyrin III => heme (module M00926, partly present):
1. L-Glutamyl-tRNA(Glu) => (S)-4-Amino-5-oxopentanoate. Reaction R04109. No gene is listed for this step.
2. (S)-4-Amino-5-oxopentanoate => 5-Aminolevulinate. Reaction R02272 (VDBG_07881), as in step 3 of module M00121.
3. 5-Aminolevulinate => Porphobilinogen. Reaction R00036 (VDBG_00315), as in step 4 of module M00121.
4. Porphobilinogen => Hydroxymethylbilane. Reaction R00084 (VDBG_06525), as in step 5 of module M00121.
5. Hydroxymethylbilane => Uroporphyrinogen III. Reaction R03165 (VDBG_09706), as in step 6 of module M00121.
6. Uroporphyrinogen III => Coproporphyrinogen III. Reaction R03197 (VDBG_04494), as in step 7 of module M00121.
7. Coproporphyrinogen III => Coproporphyrin III. Coproporphyrinogen III + 3 Oxygen <=> Coproporphyrin III + 3 Hydrogen peroxide (R04178, EC 1.3.3.15). Catalysed by protoporphyrinogen/coproporphyrinogen III oxidase: VDBG_04944.
8. Coproporphyrin III => Fe-coproporphyrin III. Fe-coproporphyrin III + 2 H+ <=> Coproporphyrin III + Fe2+ (R11329, EC 4.99.1.9). Catalysed by protoporphyrin/coproporphyrin ferrochelatase: VDBG_08269.
9. Fe-coproporphyrin III => Heme. Reaction R11522. No gene is listed for this step.

Siroheme biosynthesis, glutamyl-tRNA => siroheme (module M00846, partly present):
1. L-Glutamyl-tRNA(Glu) => (S)-4-Amino-5-oxopentanoate. Reaction R04109. No gene is listed for this step.
2. (S)-4-Amino-5-oxopentanoate => 5-Aminolevulinate. Reaction R02272 (VDBG_07881), as in step 3 of module M00121.
3. 5-Aminolevulinate => Porphobilinogen. Reaction R00036 (VDBG_00315), as in step 4 of module M00121.
4. Porphobilinogen => Hydroxymethylbilane. Reaction R00084 (VDBG_06525), as in step 5 of module M00121.
5. Hydroxymethylbilane => Uroporphyrinogen III. Reaction R03165 (VDBG_09706), as in step 6 of module M00121.
6. Uroporphyrinogen III => Precorrin 2. Reaction R03194. No gene is listed for this step.
7. Precorrin 2 => Sirohydrochlorin. Precorrin 2 + NAD+ <=> Sirohydrochlorin + NADH + H+ (R03947, EC 1.3.1.76). Catalysed by precorrin-2 dehydrogenase / sirohydrochlorin ferrochelatase: VDBG_08550.
8. Sirohydrochlorin => Siroheme. Siroheme + 2 H+ <=> Fe2+ + Sirohydrochlorin (R02864, EC 4.99.1.4). Catalysed by precorrin-2 dehydrogenase / sirohydrochlorin ferrochelatase: VDBG_08550.

Further reactions:
Uroporphyrinogen I => Coproporphyrinogen I. Uroporphyrinogen I <=> Coproporphyrinogen I + 4 CO2 (R04972, EC 4.1.1.37). Catalysed by uroporphyrinogen decarboxylase: VDBG_04494.
Fe2+ => Fe3+. Oxygen + 4 Fe2+ + 4 H+ <=> 4 Fe3+ + 2 H2O (R00078, EC 1.16.3.1). Catalysed by frataxin: VDBG_05732.
Bilirubin => Biliverdin. 2 Bilirubin + Oxygen <=> 2 Biliverdin + 2 H2O (R02394, EC 1.3.3.5). Catalysed by bilirubin oxidase: VDBG_05807.
Heme => Cytochrome c. Cytochrome c <=> Apocytochrome c + Heme (R02480, EC 4.4.1.17). Catalysed by cytochrome c heme-lyase: VDBG_02887, VDBG_09579.
Heme => Heme O. Heme + H2O + trans,trans-Farnesyl diphosphate <=> Heme O + Diphosphate (R07411, EC 2.5.1.141). Catalysed by heme o synthase: VDBG_07103.
Heme O => Heme A. Heme O + H2O + 2 Acceptor <=> Heme A + 2 Reduced acceptor (R07412, EC 1.17.99.9). Catalysed by heme a synthase: VDBG_08042.
